One subsystem of 16bestgem Pylaiella littoralis, a genome-scale metabolic model of Pylaiella littoralis: 3 reactions and 48 genes.

1. cytochrome-c oxidase
   8 H+ [cytosol] + dioxygen [cytosol] + 4 a reduced c-type cytochrome [extracellular] -> 4 H+ [extracellular] + 2 H2O [cytosol] + 4 an oxidized c-type cytochrome [extracellular]
   Genes: (P_littoralis_Contig212_48_1) or (P_littoralis_Contig453_25_2) or (P_littoralis_Contig75_27_1) or (P_littoralis_Contig125_111_1) or (P_littoralis_Contig1050_7_1)

2. NADH dehydrogenase (ubiquinone-8 )
   NADH [cytosol] + a ubiquinone [cytosol] + 5 H+ [cytosol] <-> 4 H+ [extracellular] + NAD+ [cytosol] + a ubiquinol [cytosol]
   Genes: (P_littoralis_Contig46_130_3) or (P_littoralis_Contig55_102_4) or (P_littoralis_Contig226_23_1) or (P_littoralis_Contig43_59_4) or (P_littoralis_Contig45_174_2) or (P_littoralis_Contig1027_4_1) or (P_littoralis_Contig35_214_3) or (P_littoralis_Contig174_78_2) or (P_littoralis_Contig56_98_2) or (P_littoralis_Contig95_98_2) or (P_littoralis_Contig407_45_1) or (P_littoralis_Contig46_184_2) or (P_littoralis_Contig526_64_1) or (P_littoralis_Contig52_150_1) or (P_littoralis_Contig3_186_2) or (P_littoralis_Contig433_21_1) or (P_littoralis_Contig22_82_1) or (P_littoralis_Contig50_60_2) or (P_littoralis_Contig221_47_1) or (P_littoralis_Contig145_63_1) or (P_littoralis_Contig1582_1_1) or (P_littoralis_Contig1582_4_1) or (P_littoralis_Contig225_12_1) or (P_littoralis_Contig1582_3_1) or (P_littoralis_Contig285_73_1) or (P_littoralis_Contig618_22_1) or (P_littoralis_Contig143_4_1) or (P_littoralis_Contig343_39_1) or (P_littoralis_Contig85_102_8) or (P_littoralis_Contig1582_5_1) or (P_littoralis_Contig7_87_1) or (P_littoralis_Contig148_132_1) or (P_littoralis_Contig494_43_1) or (P_littoralis_Contig480_16_1) or (P_littoralis_Contig44_28_3)

3. RXN-15829
   2 an oxidized CycA1 cytochrome [extracellular] + a ubiquinol [cytosol] <-> 2 a reduced CycA1 cytochrome [extracellular] + a ubiquinone [cytosol] + 2 H+ [cytosol]
   Genes: (P_littoralis_Contig194_27_1) or (P_littoralis_Contig30_205_2) or (P_littoralis_Contig4_3_1) or (P_littoralis_Contig121_86_1) or (P_littoralis_Contig129_34_2) or (P_littoralis_Contig175_34_3) or (P_littoralis_Contig4_44_1) or (P_littoralis_Contig916_20_4)

Subsystem: Fe(II) oxidation